Organism: Pseudarthrobacter enclensis. Proteins placed by automatic annotation (unreviewed entries).

Other members. Genes: AS031_09635 (A0A0V8IQA0)

Pathway: UDP-alpha-D-xylose biosynthesis (nucleotide-sugar biosynthesis) in Pseudarthrobacter enclensis.
